Protoporphyrin-IX biosynthesis in Marinobacterium halophilum

Class: Porphyrin-containing compound metabolism. Proteins placed by automatic annotation (unreviewed entries).

Sub-pathway: 5-aminolevulinate from L-glutamyl-tRNA(Glu)
Step 1 of 2: glutamyl-tRNA reductase (EC 1.2.1.70). Genes: hemA (CLV44_12238, A0A2P8EQU1)
  (S)-4-amino-5-oxopentanoate + tRNA(Glu) + NADP(+) = L-glutamyl-tRNA(Glu) + NADPH + H(+) [RHEA:12344]
Step 2 of 2: glutamate-1-semialdehyde 2,1-aminomutase (EC 5.4.3.8). Genes: hemL (CLV44_1268, A0A2P8EM08)
  (S)-4-amino-5-oxopentanoate = 5-aminolevulinate [RHEA:14265]

Sub-pathway: coproporphyrinogen-III from 5-aminolevulinate
Step 1 of 4: porphobilinogen synthase (EC 4.2.1.24). Genes: CLV44_11025 (A0A2P8EWJ4)
  2 5-aminolevulinate = porphobilinogen + 2 H2O + H(+) [RHEA:24064]
Step 2 of 4: hydroxymethylbilane synthase (EC 2.5.1.61). Genes: hemC (CLV44_108111, A0A2P8EY35)
  4 porphobilinogen + H2O = hydroxymethylbilane + 4 NH4(+) [RHEA:13185]
Step 3 of 4: uroporphyrinogen-III synthase (EC 4.2.1.75). Genes: CLV44_108112 (A0A2P8EY33)
  hydroxymethylbilane = uroporphyrinogen III + H2O [RHEA:18965]
Step 4 of 4: uroporphyrinogen decarboxylase (EC 4.1.1.37). Genes: hemE (CLV44_10965, A0A2P8EXD5)
  uroporphyrinogen III + 4 H(+) = coproporphyrinogen III + 4 CO2 [RHEA:19865]

Sub-pathway: protoporphyrinogen-IX from coproporphyrinogen-III (AdoMet route)
Step 1 of 1: coproporphyrinogen dehydrogenase (EC 1.3.98.3). Genes: CLV44_10620 (A0A2P8EZE6)
  coproporphyrinogen III + 2 S-adenosyl-L-methionine = protoporphyrinogen IX + 2 5'-deoxyadenosine + 2 L-methionine + 2 CO2 [RHEA:15425]

Sub-pathway: protoporphyrinogen-IX from coproporphyrinogen-III (O2 route)
Step 1 of 1: coproporphyrinogen oxidase (EC 1.3.3.3). Genes: hemF (CLV44_11159, A0A2P8EW10)
  coproporphyrinogen III + O2 + 2 H(+) = protoporphyrinogen IX + 2 CO2 + 2 H2O [RHEA:18257]

Sub-pathway: protoporphyrin-IX from protoporphyrinogen-IX
Step 1 of 1. Genes: CLV44_1096 (A0A2P8EX76)
  protoporphyrinogen IX + 3 A = protoporphyrin IX + 3 AH2 [RHEA:62000]
